Pathway: beta-Lactam resistance - Chlamydia crocodili
KEGG pathway ccrd01501
Organism: Chlamydia crocodili (Prokaryotes > Bacteria > Chlamydiota > Chlamydia)
Genes are placed on KEGG's reference pathway by orthology. The organism may not use every step.
Only part of this genome's gene assignments is listed here.
Class: Human Diseases > Drug resistance: antimicrobial

The beta-lactam antibiotics are the most widely used group of antibiotics, which exert their effect by interfering with the structural crosslinking of peptidoglycans in bacterial cell walls. Over the past decades, a rapid increase in the number of beta-lactam-resistant clinical isolates is observed. Bacterial resistance to beta-lactam antibiotics can be achieved by any of the following strategies: producing inactivating enzymes called beta-lactamases, altering the beta-lactam targets of penicillin-binding proteins (PBPs), reducing transport of beta-lactams into the periplasmic space via changes in porins, and using the mechanisms for exclusion of beta-lactams by way of efflux pumps. Resistance may result from intrinsic properties of organisms, through gene mutations, and through plasmid- and transposon-specified genes.

[Interactions and regulation (reference wiring, genes placed by orthology)]
* beta-Lactam antibiotics inhibits H9Q19_04345 [ftsI].
* beta-Lactam antibiotics indirectly activates H9Q19_00185 [oppF].

[Genes]
* H9Q19_04345: penicillin-binding protein 2 [K03587; EC 3.4.16.4]
* H9Q19_00185: ABC transporter ATP-binding protein [K10823]
